UMP biosynthesis via de novo pathway in Ensifer oleiphilus

Class: Pyrimidine metabolism. Proteins placed by automatic annotation (unreviewed entries).

Sub-pathway: (S)-dihydroorotate from bicarbonate
Step 1 of 3: carbamoyl-phosphate synthase (glutamine-hydrolyzing) (EC 6.3.5.5); glutaminase (EC 3.5.1.2). Genes: carA (HT585_11095, A0A7Y6UMW8)
  hydrogencarbonate + L-glutamine + 2 ATP + H2O = carbamoyl phosphate + L-glutamate + 2 ADP + phosphate + 2 H(+) [RHEA:18633]
  L-glutamine + H2O = L-glutamate + NH4(+) [RHEA:15889]
Step 1 of 3: carbamoyl-phosphate synthase (glutamine-hydrolyzing) (EC 6.3.5.5); carbamoyl-phosphate synthase (ammonia) (EC 6.3.4.16). Genes: carB (HT585_06840, A0A7Y6Q445)
  hydrogencarbonate + L-glutamine + 2 ATP + H2O = carbamoyl phosphate + L-glutamate + 2 ADP + phosphate + 2 H(+) [RHEA:18633]
  hydrogencarbonate + NH4(+) + 2 ATP = carbamoyl phosphate + 2 ADP + phosphate + 2 H(+) [RHEA:18029]
Step 2 of 3: aspartate carbamoyltransferase (EC 2.1.3.2). Genes: pyrB (HT585_06575, A0A7Y6Q3N4)
  carbamoyl phosphate + L-aspartate = N-carbamoyl-L-aspartate + phosphate + H(+) [RHEA:20013]
Step 3 of 3: dihydroorotase (EC 3.5.2.3). Genes: pyrC (HT585_02045, A0A7Y6ULM2)
  (S)-dihydroorotate + H2O = N-carbamoyl-L-aspartate + H(+) [RHEA:24296]

Sub-pathway: orotate from (S)-dihydroorotate (quinone route)
Step 1 of 1: dihydroorotate dehydrogenase (quinone) (EC 1.3.5.2). Genes: pyrD (HT585_02450, A0A7Y6Q272)
  (S)-dihydroorotate + a quinone = orotate + a quinol [RHEA:30187]

Sub-pathway: UMP from orotate
Step 1 of 2: orotate phosphoribosyltransferase (EC 2.4.2.10). Genes: pyrE (HT585_02050, A0A7Y6Q212)
  orotidine 5'-phosphate + diphosphate = orotate + 5-phospho-alpha-D-ribose 1-diphosphate [RHEA:10380]
Step 2 of 2: orotidine-5'-phosphate decarboxylase (EC 4.1.1.23). Genes: pyrF (HT585_01245, A0A7Y6Q1R4), pyrF (HT585_28565, A0A7Y6QBX9)
  orotidine 5'-phosphate + H(+) = UMP + CO2 [RHEA:11596]
